Organism: Hordeum vulgare
Source: MapMan bin assignment (PLAZA 5.0)

Adaptor protein (5):
Horvu_MOREX_7H01G657000 Horvu_MOREX_3H01G383900 Horvu_MOREX_1H01G505900 Horvu_MOREX_6H01G204900 Horvu_MOREX_1H01G415900

Regulatory protein (1):
Horvu_MOREX_3H01G203500

Uncoating protein (5):
Horvu_MOREX_1H01G594100, Horvu_MOREX_3H01G334100, Horvu_MOREX_4H01G208000, Horvu_MOREX_4H01G404400, Horvu_MOREX_5H01G151100

MapMan bin: Vesicle trafficking > post-Golgi trafficking > clathrin coated vesicle (CCV) machinery > CCV accessory factor activities
Identifier: 22.3.1.8
Parent bin: Vesicle trafficking > post-Golgi trafficking > clathrin coated vesicle (CCV) machinery
Child terms with annotated genes: Vesicle trafficking > post-Golgi trafficking > clathrin coated vesicle (CCV) machinery > CCV accessory factor activities > adaptor protein (ECA1/2) (5); Vesicle trafficking > post-Golgi trafficking > clathrin coated vesicle (CCV) machinery > CCV accessory factor activities > regulatory protein (MTV1) (1); Vesicle trafficking > post-Golgi trafficking > clathrin coated vesicle (CCV) machinery > CCV accessory factor activities > clathrin uncoating protein (AUL) (5)
